DUMP biosynthesis in Aspergillus uvarum CBS 121591

Class: Pyrimidine metabolism. Proteins placed by automatic annotation (unreviewed entries).

Sub-pathway: dUMP from dCTP (dUTP route)
Step 2 of 2: dUTP diphosphatase (EC 3.6.1.23). Genes: BO82DRAFT_307482 (A0A319D4W7)
  dUTP + H2O = dUMP + diphosphate + H(+) [RHEA:10248]
